A KEGG organism pathway
Organism: Serratia entomophila (Prokaryotes > Bacteria > Enterobacteria > Serratia)
The steps and any description are KEGG's general ones. This genome's genes are matched to them by orthology.

Reaction sequence 1 (genes listed for only part of it):
1) L-Glutamate => 4-Aminobutanoate. Reaction R00261. No gene is listed for this step.
2) 4-Aminobutanoate <=> Succinate semialdehyde. 4-Aminobutanoate + 2-Oxoglutarate <=> Succinate semialdehyde + L-Glutamate (R01648, EC 2.6.1.19). Catalysed by 4-aminobutyrate aminotransferase: KHA73_20815.
3) Succinate semialdehyde => Succinate. Succinate semialdehyde + NAD+ + H2O <=> Succinate + NADH + H+ (R00713, EC 1.2.1.16). Catalysed by succinate-semialdehyde dehydrogenase / glutarate-semialdehyde dehydrogenase: KHA73_12575, gabD (KHA73_15255), KHA73_20810. Alternatively: Succinate semialdehyde + NADP+ + H2O <=> Succinate + NADPH + H+ (R00714, EC 1.2.1.16, 1.2.1.79). Catalysed by succinate-semialdehyde dehydrogenase / glutarate-semialdehyde dehydrogenase: KHA73_12575, gabD, KHA73_20810.

Further reactions:
  L-Glutamate <=> Ammonia + 2-Oxoglutarate. L-Glutamate + NAD+ + H2O <=> 2-Oxoglutarate + Ammonia + NADH + H+ (R00243, EC 1.4.1.3). Catalysed by glutamate dehydrogenase (NAD(P)+): KHA73_12280.
  L-Glutamate <=> Ammonia + 2-Oxoglutarate. L-Glutamate + NADP+ + H2O <=> 2-Oxoglutarate + Ammonia + NADPH + H+ (R00248, EC 1.4.1.13, 1.4.1.3, 1.4.1.4). Catalysed by glutamate dehydrogenase (NAD(P)+): KHA73_12280; glutamate dehydrogenase (NADP+): gdhA (KHA73_00285); glutamate synthase (NADPH) large chain: gltB (KHA73_21000); glutamate synthase (NADPH) small chain: KHA73_21005.
  L-Glutamine + 2-Oxoglutarate => L-Glutamate. 2 L-Glutamate + NADP+ <=> L-Glutamine + 2-Oxoglutarate + NADPH + H+ (R00114, EC 1.4.1.13). Catalysed by glutamate synthase (NADPH) large chain: gltB; glutamate synthase (NADPH) small chain: KHA73_21005.
  L-Glutamate => L-Glutamine. ATP + L-Glutamate + Ammonia <=> ADP + Orthophosphate + L-Glutamine (R00253, EC 6.3.1.2). Catalysed by glutamine synthetase: glnA (KHA73_23365).
  L-Glutamine => Ammonia + L-Glutamate. L-Glutamine + H2O <=> L-Glutamate + Ammonia (R00256, EC 3.5.1.2, 6.3.5.5). Catalysed by glutaminase: glsB (KHA73_20265); carbamoyl-phosphate synthase large subunit: carB (KHA73_03105); carbamoyl-phosphate synthase small subunit: carA (KHA73_03100).
  L-Glutamine => Carbamoyl phosphate. 2 ATP + L-Glutamine + HCO3- + H2O <=> 2 ADP + Orthophosphate + L-Glutamate + Carbamoyl phosphate (R00575, EC 6.3.5.5). Catalysed by carbamoyl-phosphate synthase large subunit: carB; carbamoyl-phosphate synthase small subunit: carA.
  2-Oxoglutaramate => 2-Oxoglutarate. 2-Oxoglutaramate + H2O <=> 2-Oxoglutarate + Ammonia (R00269, EC 3.5.1.3). Catalysed by omega-amidase: KHA73_04200.
  L-Glutamine => D-Glucosamine 6-phosphate. L-Glutamine + D-Fructose 6-phosphate <=> L-Glutamate + D-Glucosamine 6-phosphate (R00768, EC 2.6.1.16). Catalysed by glutamine---fructose-6-phosphate transaminase (isomerizing): glmS (KHA73_23140).
  L-Glutamine => 5-Phosphoribosylamine. 5-Phosphoribosylamine + Diphosphate + L-Glutamate <=> L-Glutamine + 5-Phospho-alpha-D-ribose 1-diphosphate + H2O (R01072, EC 2.4.2.14). Catalysed by amidophosphoribosyltransferase: purF (KHA73_16800).
  (S)-1-Pyrroline-5-carboxylate <=> L-Glutamate. (S)-1-Pyrroline-5-carboxylate + NAD+ + 2 H2O <=> L-Glutamate + NADH + H+ (R00707, EC 1.2.1.88). Catalysed by RHH-type transcriptional regulator, proline utilization regulon repressor / proline dehydrogenase / delta 1-pyrroline-5-carboxylate dehydrogenase: putA (KHA73_14370).
  (S)-1-Pyrroline-5-carboxylate <=> L-Glutamate. (S)-1-Pyrroline-5-carboxylate + NADP+ + 2 H2O <=> L-Glutamate + NADPH + H+ (R00708, EC 1.2.1.88). Catalysed by RHH-type transcriptional regulator, proline utilization regulon repressor / proline dehydrogenase / delta 1-pyrroline-5-carboxylate dehydrogenase: putA.
  L-Alanine <=> Pyruvate. L-Alanine + 2-Oxoglutarate <=> Pyruvate + L-Glutamate (R00258, EC 2.6.1.2). Catalysed by alanine-synthesizing transaminase: KHA73_16660.
  2-Oxosuccinamate => Oxaloacetate. 2-Oxosuccinamate + H2O <=> Oxaloacetate + Ammonia (R00348, EC 3.5.1.3). Catalysed by omega-amidase: KHA73_04200.
  L-Aspartate <=> Oxaloacetate. L-Aspartate + 2-Oxoglutarate <=> Oxaloacetate + L-Glutamate (R00355, EC 2.6.1.1). Catalysed by aspartate aminotransferase: KHA73_08805.
  L-Aspartate => Oxaloacetate. L-Aspartate + H2O + Oxygen <=> Oxaloacetate + Ammonia + Hydrogen peroxide (R00357, EC 1.4.3.16). Catalysed by L-aspartate oxidase: nadB (KHA73_18430).
  L-Aspartate => L-Asparagine. ATP + L-Aspartate + Ammonia <=> AMP + Diphosphate + L-Asparagine (R00483, EC 6.3.1.1). Catalysed by aspartate--ammonia ligase: asnA (KHA73_23215).
  L-Asparagine => L-Aspartate. L-Asparagine + H2O <=> L-Aspartate + Ammonia (R00485, EC 3.5.1.1). Catalysed by L-asparaginase: ansB (KHA73_08685), ansA (KHA73_13455); L-asparaginase / beta-aspartyl-peptidase: KHA73_07915.
  L-Aspartate => Fumarate. L-Aspartate <=> Fumarate + Ammonia (R00490, EC 4.3.1.1). Catalysed by aspartate ammonia-lyase: aspA (KHA73_01440).
  L-Aspartate <=> L-Asparagine. ATP + L-Aspartate + L-Glutamine + H2O <=> AMP + Diphosphate + L-Asparagine + L-Glutamate (R00578, EC 6.3.5.4). Catalysed by asparagine synthase (glutamine-hydrolysing): asnB (KHA73_06325).
  L-Aspartate => N6-(1,2-Dicarboxyethyl)-AMP. GTP + IMP + L-Aspartate <=> GDP + Orthophosphate + N6-(1,2-Dicarboxyethyl)-AMP (R01135, EC 6.3.4.4). Catalysed by adenylosuccinate synthase: KHA73_01610.
  N6-(1,2-Dicarboxyethyl)-AMP => Fumarate. N6-(1,2-Dicarboxyethyl)-AMP <=> Fumarate + AMP (R01083, EC 4.3.2.2). Catalysed by adenylosuccinate lyase: purB (KHA73_10320).
  L-Aspartate => N-Carbamoyl-L-aspartate. Carbamoyl phosphate + L-Aspartate <=> Orthophosphate + N-Carbamoyl-L-aspartate (R01397, EC 2.1.3.2). Catalysed by aspartate carbamoyltransferase catalytic subunit: pyrB (KHA73_02150); aspartate carbamoyltransferase regulatory subunit: pyrI (KHA73_02145).
  L-Aspartate => N-(L-Arginino)succinate. ATP + L-Citrulline + L-Aspartate <=> AMP + Diphosphate + N-(L-Arginino)succinate (R01954, EC 6.3.4.5). Catalysed by argininosuccinate synthase: KHA73_23805.
  N-(L-Arginino)succinate => Fumarate. N-(L-Arginino)succinate <=> Fumarate + L-Arginine (R01086, EC 4.3.2.1). Catalysed by argininosuccinate lyase: argH (KHA73_23810).

Compounds on the reference map, across all species:
Ammonia; Pyruvate; L-Glutamate; 2-Oxoglutarate; Oxaloacetate; L-Alanine; Succinate; L-Aspartate; L-Glutamine; Fumarate; L-Asparagine; Citrate; Carbamoyl phosphate; Succinate semialdehyde; 4-Aminobutanoate; D-Glucosamine 6-phosphate; D-Aspartate; N-Carbamoyl-L-aspartate; 2-Oxoglutaramate; N-Acetyl-L-aspartate; 2-Oxosuccinamate; 5-Phosphoribosylamine; N-(L-Arginino)succinate; N6-(1,2-Dicarboxyethyl)-AMP; (S)-1-Pyrroline-5-carboxylate; N-Acetylaspartylglutamate; beta-Citryl-L-glutamate; N-Acetylaspartylglutamylglutamate

This pathway is Alanine, aspartate and glutamate metabolism - Serratia entomophila.
KEGG pathway senp00250
Class: Metabolism > Amino acid metabolism

Related pathways:
  Glycolysis / Gluconeogenesis; Citrate cycle (TCA cycle); Arginine biosynthesis; Purine metabolism; Pyrimidine metabolism; Glycine, serine and threonine metabolism; Monobactam biosynthesis; Lysine biosynthesis; Arginine and proline metabolism; Histidine metabolism; beta-Alanine metabolism; Cyanoamino acid metabolism; D-Amino acid metabolism; Glutathione metabolism; Amino sugar and nucleotide sugar metabolism; Pyruvate metabolism; Glyoxylate and dicarboxylate metabolism; Butanoate metabolism; C5-Branched dibasic acid metabolism; Nicotinate and nicotinamide metabolism; Pantothenate and CoA biosynthesis; Porphyrin metabolism; Nitrogen metabolism
